Organism: Knoellia remsis. Proteins placed by automatic annotation (unreviewed entries).

Member: pyridoxal 5'-phosphate synthase (glutamine hydrolyzing) (EC 4.3.3.6). Genes: pdxS (BCF74_11856, A0A2T0UFE2)
  aldehydo-D-ribose 5-phosphate + D-glyceraldehyde 3-phosphate + L-glutamine = pyridoxal 5'-phosphate + L-glutamate + phosphate + 3 H2O + H(+) [RHEA:31507]
Member: pyridoxal 5'-phosphate synthase (glutamine hydrolyzing) (EC 4.3.3.6); glutaminase (EC 3.5.1.2). Genes: pdxT (BCF74_11848, A0A2T0UFE3)
  aldehydo-D-ribose 5-phosphate + D-glyceraldehyde 3-phosphate + L-glutamine = pyridoxal 5'-phosphate + L-glutamate + phosphate + 3 H2O + H(+) [RHEA:31507]
  L-glutamine + H2O = L-glutamate + NH4(+) [RHEA:15889]

Pathway: pyridoxal 5'-phosphate biosynthesis (cofactor biosynthesis) in Knoellia remsis.
